# Protein homeostasis > ubiquitin-proteasome system > ubiquitin-fold protein conjugation > ubiquitin conjugation (ubiquitylation) > ubiquitin-ligase E3 activities > RING-domain E3 ligase activities

Organism: Triticum dicoccoides
Source: MapMan bin assignment (PLAZA 5.0)

Protein homeostasis > ubiquitin-proteasome system > ubiquitin-fold protein conjugation > ubiquitin conjugation (ubiquitylation) > ubiquitin-ligase E3 activities > RING-domain E3 ligase activities > RING-C2-class E3 ligase (2):
- LOC119355403 (uncharacterized LOC119355403)
- LOC119364528 (uncharacterized LOC119364528)

Protein homeostasis > ubiquitin-proteasome system > ubiquitin-fold protein conjugation > ubiquitin conjugation (ubiquitylation) > ubiquitin-ligase E3 activities > RING-domain E3 ligase activities > E3 ubiquitin ligase (LOG2/LUL) (6):
- LOC119278330 (probable E3 ubiquitin-protein ligase LUL4)
- LOC119285151 (probable E3 ubiquitin-protein ligase LUL2)
- TRIDC1BG042270
- TRIDC4BG039020
- TRIDC7AG067800
- TRIDC7BG061660

Protein homeostasis > ubiquitin-proteasome system > ubiquitin-fold protein conjugation > ubiquitin conjugation (ubiquitylation) > ubiquitin-ligase E3 activities > RING-domain E3 ligase activities > E3 ubiquitin ligase (BRG) (8):
- LOC119270242 (E3 ubiquitin-protein ligase BOI-like)
- LOC119287104 (E3 ubiquitin-protein ligase BOI-like)
- LOC119294595 (probable BOI-related E3 ubiquitin-protein ligase 3)
- LOC119327388 (BOI-related E3 ubiquitin-protein ligase 1-like)
- TRIDC7AG061450
- TRIDC7AG061460
- TRIDC7BG054480
- TRIDC7BG054560

Protein homeostasis > ubiquitin-proteasome system > ubiquitin-fold protein conjugation > ubiquitin conjugation (ubiquitylation) > ubiquitin-ligase E3 activities > RING-domain E3 ligase activities > RING-HC-class E3 ligase (71):
- LOC119267808 (E3 ubiquitin-protein ligase AIRP2-like)
- LOC119269466 (uncharacterized LOC119269466)
- LOC119269634 (E3 ubiquitin-protein ligase BRE1-like 1)
- LOC119269815 (E3 ubiquitin-protein ligase AIRP2-like)
- LOC119270001 (E3 ubiquitin-protein ligase RGLG2-like)
- LOC119270332 (E3 ubiquitin-protein ligase BRE1-like 2)
- LOC119270342 (E3 ubiquitin-protein ligase BRE1-like 2)
- LOC119270490 (E3 ubiquitin-protein ligase AIRP2-like)
- LOC119270577 (E3 ubiquitin-protein ligase RGLG3-like)
- LOC119270787 (E3 ubiquitin-protein ligase XB3-like)
- LOC119277467 (uncharacterized LOC119277467)
- LOC119277649 (E3 ubiquitin-protein ligase BRE1-like 1)
- LOC119277822 (E3 ubiquitin-protein ligase AIRP2-like)
- LOC119279003 (E3 ubiquitin-protein ligase XB3-like)
- LOC119281550 (E3 ubiquitin-protein ligase RNF185-like)
- LOC119283519 (uncharacterized LOC119283519)
- LOC119284885 (uncharacterized LOC119284885)
- LOC119287086 (E3 ubiquitin-protein ligase RNF5-like)
- LOC119294628 (E3 ubiquitin-protein ligase RNF185-like)
- LOC119298773 (E3 ubiquitin-protein ligase RNF5-like)
- LOC119300654 (E3 ubiquitin-protein ligase RGLG5-like)
- LOC119307022 (E3 ubiquitin-protein ligase RNF5-like)
- LOC119317374 (E3 ubiquitin-protein ligase BRE1-like 1)
- LOC119320094 (E3 ubiquitin-protein ligase RMA1H1-like)
- LOC119321055 (E3 ubiquitin-protein ligase BRE1-like 1)
- LOC119324707 (probable E3 ubiquitin-protein ligase XBOS34)
- LOC119328949 (E3 ubiquitin-protein ligase RGLG5-like)
- LOC119329022 (uncharacterized LOC119329022)
- LOC119330816 (probable E3 ubiquitin-protein ligase XBOS35)
- LOC119333402 (E3 ubiquitin-protein ligase RGLG1-like)
- LOC119334992 (E3 ubiquitin-protein ligase AIRP2-like)
- LOC119335232 (E3 ubiquitin-protein ligase RGLG4-like)
- LOC119336532 (uncharacterized LOC119336532)
- LOC119337962 (probable E3 ubiquitin-protein ligase XBOS35)
- LOC119340204 (E3 ubiquitin-protein ligase RGLG2-like)
- LOC119348582 (uncharacterized LOC119348582)
- LOC119355775 (E3 ubiquitin-protein ligase RMA1H1-like)
- LOC119357148 (E3 ubiquitin-protein ligase AIRP2-like)
- LOC119359742 (E3 ubiquitin-protein ligase XB3-like)
- LOC119362703 (E3 ubiquitin-protein ligase SP1-like)
- LOC119364709 (probable E3 ubiquitin-protein ligase XBOS34)
- LOC119364914 (E3 ubiquitin-protein ligase RMA1H1-like)
- TRIDC1AG028640
- TRIDC1AG030050
- TRIDC1BG026220
- TRIDC1BG032970
- TRIDC1BG035550
- TRIDC2AG015610
- TRIDC2AG017220
- TRIDC2AG078530
- TRIDC2BG008800
- TRIDC2BG018770
- TRIDC2BG033890
- TRIDC2BG086550
- TRIDC2BG086660
- TRIDC3BG065980
- TRIDC3BG074690
- TRIDC3BG074940
- TRIDC3BG081770
- TRIDC4AG001420
- TRIDC4AG063560
- TRIDC4BG014030
- TRIDC4BG037160
- TRIDC4BG043720
- TRIDC4BG050270
- TRIDC5AG007650
- TRIDC5AG053990
- TRIDC6AG052980
- TRIDC7AG006520
- TRIDC7AG043040
- TRIDC7BG045770

Protein homeostasis > ubiquitin-proteasome system > ubiquitin-fold protein conjugation > ubiquitin conjugation (ubiquitylation) > ubiquitin-ligase E3 activities > RING-domain E3 ligase activities > RING-H2-class ligase activities (211):
LOC119267320, LOC119268636, LOC119268755, LOC119269774, LOC119270176, LOC119271070, LOC119271370, LOC119271372, LOC119272938, LOC119274603, LOC119275191, LOC119276496, LOC119276515, LOC119278238, LOC119279974, LOC119281079, LOC119284439, LOC119285425, LOC119288055, LOC119289531, LOC119290261, LOC119290842, LOC119291957, LOC119293721, LOC119296401,
LOC119296406, LOC119300211, LOC119300934, LOC119301300, LOC119301896, LOC119308453, LOC119308839, LOC119310293, LOC119310331, LOC119311209, LOC119312444, LOC119315281, LOC119315698, LOC119317412, LOC119317419, LOC119317440, LOC119317486, LOC119317870, LOC119318205, LOC119320012, LOC119320961, LOC119322814, LOC119322964, LOC119323176, LOC119323237,
LOC119324317, LOC119328585, LOC119328670, LOC119329185, LOC119330279, LOC119330405, LOC119331705, LOC119332322, LOC119333584, LOC119334021, LOC119334532, LOC119336095, LOC119337239, LOC119338057, LOC119338350, LOC119338918, LOC119338980, LOC119339545, LOC119340952, LOC119341752, LOC119342035, LOC119348737, LOC119349363, LOC119349551, LOC119352053,
LOC119352731, LOC119355307, LOC119355983, LOC119356027, LOC119356309, LOC119356390, LOC119356846, LOC119356851, LOC119361752, LOC119363609, LOC119365121, LOC119365163, LOC119365341, LOC119365474, LOC119365565, LOC119366076, LOC119366084, LOC119366404, TRIDC1AG003110, TRIDC1AG014710, TRIDC1AG016950, TRIDC1AG018190, TRIDC1AG029180, TRIDC1AG030560, TRIDC1AG034890,
TRIDC1AG065270, TRIDC1BG003930, TRIDC1BG017930, TRIDC1BG018830, TRIDC1BG018960, TRIDC1BG022260, TRIDC1BG034640, TRIDC1BG036050, TRIDC1BG039840, TRIDC1BG039850, TRIDC2AG031260, TRIDC2AG031450, TRIDC2AG043370, TRIDC2AG046230, TRIDC2AG057800, TRIDC2AG058010, TRIDC2BG008010, TRIDC2BG025170, TRIDC2BG049170, TRIDC2BG049190, TRIDC2BG060700, TRIDC2BG060910, TRIDC2BG072390, TRIDC2BG078390, TRIDC3AG012580,
TRIDC3AG018420, TRIDC3AG018460, TRIDC3AG043390, TRIDC3AG050480, TRIDC3AG058380, TRIDC3AG069980, TRIDC3BG023520, TRIDC3BG023550, TRIDC3BG023580, TRIDC3BG044090, TRIDC3BG049300, TRIDC3BG049310, TRIDC3BG056740, TRIDC3BG065430, TRIDC3BG079310, TRIDC4AG014260, TRIDC4AG015560, TRIDC4AG029500, TRIDC4AG030990, TRIDC4AG034440, TRIDC4AG055150, TRIDC4AG056420, TRIDC4BG020930, TRIDC4BG051850, TRIDC4BG053450,
TRIDC4BG053460, TRIDC5AG009710, TRIDC5AG023040, TRIDC5AG032120, TRIDC5AG038800, TRIDC5AG046470, TRIDC5AG051780, TRIDC5AG057620, TRIDC5AG061660, TRIDC5AG066910, TRIDC5AG067240, TRIDC5BG011340, TRIDC5BG023040, TRIDC5BG033790, TRIDC5BG040940, TRIDC5BG061770, TRIDC5BG065710, TRIDC5BG072420, TRIDC5BG080040, TRIDC6AG012210, TRIDC6AG012220, TRIDC6AG016330, TRIDC6AG045230, TRIDC6AG047430, TRIDC6AG052960,
TRIDC6AG058550, TRIDC6BG017520, TRIDC6BG021970, TRIDC6BG046170, TRIDC6BG046330, TRIDC6BG054060, TRIDC6BG060720, TRIDC6BG060860, TRIDC6BG061550, TRIDC6BG069330, TRIDC7AG015210, TRIDC7AG018720, TRIDC7AG019250, TRIDC7AG021930, TRIDC7AG023680, TRIDC7AG032650, TRIDC7AG035870, TRIDC7AG048550, TRIDC7AG048560, TRIDC7AG048590, TRIDC7AG059740, TRIDC7BG004550, TRIDC7BG008200, TRIDC7BG008900, TRIDC7BG012220,
TRIDC7BG014290, TRIDC7BG023870, TRIDC7BG025840, TRIDC7BG027120, TRIDC7BG032570, TRIDC7BG032690, TRIDC7BG038780, TRIDC7BG038840, TRIDC7BG038930, TRIDC7BG052580, TRIDC7BG070880

Protein homeostasis > ubiquitin-proteasome system > ubiquitin-fold protein conjugation > ubiquitin conjugation (ubiquitylation) > ubiquitin-ligase E3 activities > RING-domain E3 ligase activities > RING-v-class E3 ligase (21):
- LOC119266701 (uncharacterized LOC119266701)
- LOC119268784 (uncharacterized LOC119268784)
- LOC119269891 (uncharacterized LOC119269891)
- LOC119276730 (uncharacterized LOC119276730)
- LOC119285937 (uncharacterized LOC119285937)
- LOC119290651 (E3 ubiquitin-protein ligase MARCHF2-like)
- LOC119301742 (uncharacterized LOC119301742)
- LOC119305950 (uncharacterized LOC119305950)
- LOC119309775 (uncharacterized LOC119309775)
- LOC119319156 (uncharacterized LOC119319156)
- TRIDC1AG033920
- TRIDC1BG036540
- TRIDC1BG039360
- TRIDC1BG063880
- TRIDC3BG003280
- TRIDC3BG063900
- TRIDC3BG077350
- TRIDC5BG075040
- TRIDC6BG000690
- TRIDC7AG064620
- TRIDC7BG057700

Protein homeostasis > ubiquitin-proteasome system > ubiquitin-fold protein conjugation > ubiquitin conjugation (ubiquitylation) > ubiquitin-ligase E3 activities > RING-domain E3 ligase activities > E3 ubiquitin ligase (SINA) (24):
- LOC119267149 (E3 ubiquitin-protein ligase SINAT5-like)
- LOC119271062 (putative E3 ubiquitin-protein ligase SINA-like 6)
- LOC119285796 (E3 ubiquitin-protein ligase DIS1)
- LOC119292154 (E3 ubiquitin-protein ligase SINA-like 10)
- LOC119296075 (E3 ubiquitin-protein ligase DIS1-like)
- LOC119304245 (E3 ubiquitin-protein ligase SINA-like 10)
- LOC119314886 (E3 ubiquitin-protein ligase SINAT2-like)
- LOC119322619 (E3 ubiquitin-protein ligase SINAT2-like)
- LOC119353470 (E3 ubiquitin-protein ligase DIS1-like)
- LOC119362620 (E3 ubiquitin-protein ligase DIS1-like)
- TRIDC1BG024370
- TRIDC3AG003390
- TRIDC3AG003430
- TRIDC3AG003480
- TRIDC3AG003490
- TRIDC3AG021490
- TRIDC3BG004660
- TRIDC3BG004670
- TRIDC3BG004740
- TRIDC3BG006740
- TRIDC3BG006750
- TRIDC3BG026330
- TRIDC7AG047430
- TRIDC7BG040320

Protein homeostasis > ubiquitin-proteasome system > ubiquitin-fold protein conjugation > ubiquitin conjugation (ubiquitylation) > ubiquitin-ligase E3 activities > RING-domain E3 ligase activities > E3 ubiquitin ligase (DA2) (6):
LOC119322300, TRIDC6AG027660, TRIDC7AG013100, TRIDC7AG070220, TRIDC7BG001320, TRIDC7BG064700

Protein homeostasis > ubiquitin-proteasome system > ubiquitin-fold protein conjugation > ubiquitin conjugation (ubiquitylation) > ubiquitin-ligase E3 activities > RING-domain E3 ligase activities > E3 ubiquitin ligase (PIR) (4):
LOC119324119 LOC119364431 TRIDC5BG033400 TRIDC5AG031730

Protein homeostasis > ubiquitin-proteasome system > ubiquitin-fold protein conjugation > ubiquitin conjugation (ubiquitylation) > ubiquitin-ligase E3 activities > RING-domain E3 ligase activities > E3 ubiquitin ligase (FLY) (2):
- TRIDC2AG030400
- TRIDC2BG034130

Identifier: 19.2.2.1.4.3
Parent bin: Protein homeostasis > ubiquitin-proteasome system > ubiquitin-fold protein conjugation > ubiquitin conjugation (ubiquitylation) > ubiquitin-ligase E3 activities
Child terms with annotated genes: Protein homeostasis > ubiquitin-proteasome system > ubiquitin-fold protein conjugation > ubiquitin conjugation (ubiquitylation) > ubiquitin-ligase E3 activities > RING-domain E3 ligase activities > RING-C2-class E3 ligase (2); Protein homeostasis > ubiquitin-proteasome system > ubiquitin-fold protein conjugation > ubiquitin conjugation (ubiquitylation) > ubiquitin-ligase E3 activities > RING-domain E3 ligase activities > E3 ubiquitin ligase (LOG2/LUL) (6); Protein homeostasis > ubiquitin-proteasome system > ubiquitin-fold protein conjugation > ubiquitin conjugation (ubiquitylation) > ubiquitin-ligase E3 activities > RING-domain E3 ligase activities > E3 ubiquitin ligase (BRG) (8); Protein homeostasis > ubiquitin-proteasome system > ubiquitin-fold protein conjugation > ubiquitin conjugation (ubiquitylation) > ubiquitin-ligase E3 activities > RING-domain E3 ligase activities > RING-HC-class E3 ligase (71); Protein homeostasis > ubiquitin-proteasome system > ubiquitin-fold protein conjugation > ubiquitin conjugation (ubiquitylation) > ubiquitin-ligase E3 activities > RING-domain E3 ligase activities > RING-H2-class ligase activities (211); Protein homeostasis > ubiquitin-proteasome system > ubiquitin-fold protein conjugation > ubiquitin conjugation (ubiquitylation) > ubiquitin-ligase E3 activities > RING-domain E3 ligase activities > RING-v-class E3 ligase (21); Protein homeostasis > ubiquitin-proteasome system > ubiquitin-fold protein conjugation > ubiquitin conjugation (ubiquitylation) > ubiquitin-ligase E3 activities > RING-domain E3 ligase activities > E3 ubiquitin ligase (SINA) (24); Protein homeostasis > ubiquitin-proteasome system > ubiquitin-fold protein conjugation > ubiquitin conjugation (ubiquitylation) > ubiquitin-ligase E3 activities > RING-domain E3 ligase activities > E3 ubiquitin ligase (DA2) (6); Protein homeostasis > ubiquitin-proteasome system > ubiquitin-fold protein conjugation > ubiquitin conjugation (ubiquitylation) > ubiquitin-ligase E3 activities > RING-domain E3 ligase activities > E3 ubiquitin ligase (PIR) (4); Protein homeostasis > ubiquitin-proteasome system > ubiquitin-fold protein conjugation > ubiquitin conjugation (ubiquitylation) > ubiquitin-ligase E3 activities > RING-domain E3 ligase activities > E3 ubiquitin ligase (FLY) (2)
